EMBL GEMs Zymobacter palmae DSM 10491: Arginine and proline metabolism
Organism: Zymobacter palmae DSM 10491
32 reactions and 29 genes.
The model file names no subsystems; reactions are grouped by the subsystem or pathway that their identifiers have in BiGG, VMH, KEGG or MetaCyc, so a group may be only a fragment of its pathway.

1. Acetylornithine deacetylase, EC 3.5.1.16
   N2-Acetyl-L-ornithine + H2O → Acetate + Ornithine  (cytosol)

2. Ornithine carbamoyltransferase, EC 2.1.3.3
   Carbamoyl phosphate + Ornithine ⇌ L-Citrulline + H+ + Phosphate  (cytosol)
   Genes: WP_027704410.1

3. Argininosuccinate synthase, EC 6.3.4.5
   L-Aspartate + ATP + L-Citrulline → AMP + N(omega)-(L-Arginino)succinate + H+ + Diphosphate  (cytosol)
   Genes: WP_027706067.1

4. Argininosuccinate lyase, EC 4.3.2.1
   N(omega)-(L-Arginino)succinate ⇌ L-Arginine + Fumarate  (cytosol)
   Genes: WP_027705234.1

5. Arginine succinyltransferase, EC 2.3.1.109
   L-Arginine + Succinyl-CoA → CoA + H+ + N2-Succinyl-L-arginine  (cytosol)

6. Succinylarginine dihydrolase, EC 3.5.3.23
   2 H+ + 2 H2O + N2-Succinyl-L-arginine → CO2 + 2 Ammonium + N2-Succinyl-L-ornithine  (cytosol)
   Genes: WP_027704966.1

7. Succinylornithine transaminase, EC 2.6.1.81
   2-Oxoglutarate + N2-Succinyl-L-ornithine → L-Glutamate + N2-Succinyl-L-glutamate 5-semialdehyde  (cytosol)
   Genes: WP_027704966.1

8. N-acetylglutamate synthase, EC 2.3.1.1
   Acetyl-CoA + L-Glutamate → N-Acetyl-L-glutamate + CoA + H+  (cytosol)
   Genes: WP_027705339.1 or WP_051524168.1

9. Acetylglutamate kinase, EC 2.7.2.8
   N-Acetyl-L-glutamate + ATP → N-Acetyl-L-glutamyl 5-phosphate + ADP  (cytosol)
   Genes: WP_027704846.1

10. N-acetyl-g-glutamyl-phosphate reductase, EC 1.2.1.38
   N-Acetyl-L-glutamate 5-semialdehyde + NADP+ + Phosphate ⇌ N-Acetyl-L-glutamyl 5-phosphate + H+ + NADPH  (cytosol)
   Genes: WP_027706166.1

11. Acetylornithine transaminase, EC 2.6.1.11
   N2-Acetyl-L-ornithine + 2-Oxoglutarate ⇌ N-Acetyl-L-glutamate 5-semialdehyde + L-Glutamate  (cytosol)
   Genes: WP_027704966.1

12. Glutamate 5-kinase, EC 2.7.2.11
   ATP + L-Glutamate → ADP + L-Glutamate 5-phosphate  (cytosol)
   Genes: WP_027704566.1

13. Glutamate-5-semialdehyde dehydrogenase, EC 1.2.1.41
   L-Glutamate 5-phosphate + H+ + NADPH → L-Glutamate 5-semialdehyde + NADP+ + Phosphate  (cytosol)
   Genes: WP_027705765.1

14. L-glutamate 5-semialdehyde dehydratase (spontaneous)
   L-Glutamate 5-semialdehyde → 1-Pyrroline-5-carboxylate + H+ + H2O  (cytosol)
   Genes: none (spontaneous)

15. 1-pyrroline-5-carboxylate dehydrogenase, EC 1.5.1.12
   1-Pyrroline-5-carboxylate + 2 H2O + NAD+ → L-Glutamate + H+ + NADH  (cytosol)
   Genes: WP_084261924.1

16. Pyrroline-5-carboxylate reductase, EC 1.5.1.2
   1-Pyrroline-5-carboxylate + 2 H+ + NADPH → NADP+ + L-Proline  (cytosol)
   Genes: WP_027705359.1 or WP_027705440.1

17. Proline dehydrogenase, EC 1.5.99.8
   FAD + L-Proline → 1-Pyrroline-5-carboxylate + FADH2 + H+  (cytosol)
   Genes: WP_084261924.1

18. Pyrroline-5-carboxylate reductase(nadh), EC 1.5.99.8
   1-Pyrroline-5-carboxylate + 2 H+ + NADH → NAD+ + L-Proline  (cytosol)
   Genes: WP_027705359.1

19. Succinylglutamic semialdehyde dehydrogenase, EC 1.2.1.71
   H2O + NAD+ + N2-Succinyl-L-glutamate 5-semialdehyde → 2 H+ + NADH + N2-Succinyl-L-glutamate  (cytosol)

20. Succinylglutamate desuccinylase, EC 3.5.1.96
   H2O + N2-Succinyl-L-glutamate → L-Glutamate + Succinate  (cytosol)

21. Ornithine Decarboxylase, EC 4.1.1.17
   H+ + Ornithine → CO2 + Putrescine  (cytosol)
   Genes: WP_027706077.1

22. Putrescine Transaminase, EC 2.6.1.82
   2-Oxoglutarate + Putrescine → 4-Aminobutanal + L-Glutamate  (cytosol)
   Genes: WP_084261860.1

23. Aminobutyraldehyde dehydrogenase, EC 1.2.1.3
   4-Aminobutanal + H2O + NAD+ → 4-Aminobutanoate + 2 H+ + NADH  (cytosol)
   Genes: WP_027706307.1

24. 4-aminobutyrate transaminase, EC 2.6.1.19
   4-Aminobutanoate + 2-Oxoglutarate → L-Glutamate + Succinic semialdehyde  (cytosol)
   Genes: WP_027706306.1

25. Succinate-semialdehyde dehydrogenase (NAD), EC 1.2.1.24
   H2O + NAD+ + Succinic semialdehyde → 2 H+ + NADH + Succinate  (cytosol)
   Genes: WP_027704589.1 or WP_027705397.1 or WP_027705484.1

26. Succinate-semialdehyde dehydrogenase (NADP), EC 1.2.1.79
   H2O + NADP+ + Succinic semialdehyde → 2 H+ + NADPH + Succinate  (cytosol)
   Genes: WP_027704589.1 or WP_027705397.1 or WP_027705484.1

27. Spermidine synthase, EC 2.5.1.16
   S-Adenosylmethioninamine + Putrescine → 5-Methylthioadenosine + H+ + Spermidine  (cytosol)
   Genes: WP_027705228.1

28. Methylthioadenosine nucleosidase, EC 3.2.2.9
   5-Methylthioadenosine + H2O → 5-Methylthio-D-ribose + Adenine  (cytosol)
   Genes: WP_051523610.1 or WP_051524197.1

29. Ornithine transaminase, EC 2.6.1.13
   2-Oxoglutarate + Ornithine → L-Glutamate + L-Glutamate 5-semialdehyde  (cytosol)
   Genes: WP_084261860.1

30. Adenosylmethionine decarboxylase, EC 4.1.1.50
   S-Adenosyl-L-methionine + H+ → S-Adenosylmethioninamine + CO2  (cytosol)
   Genes: WP_027705227.1

31. Aminopeptidase (pro-gly)
   H2O + L-Prolinylglycine → Glycine + L-Proline  (cytosol)
   Genes: WP_027704955.1 or WP_027705749.1 or WP_038279654.1

32. Carbamoyl-phosphate synthase (glutamine-hydrolysing), EC 6.3.5.5
   2 ATP + L-Glutamine + H2O + Bicarbonate → 2 ADP + Carbamoyl phosphate + L-Glutamate + 2 H+ + Phosphate  (cytosol)
   Genes: WP_027705417.1 or WP_027705418.1 or (WP_027705417.1 and WP_027705418.1)

Genes: WP_027706306.1, WP_027706307.1, WP_027704846.1, WP_027705339.1, WP_051524168.1, WP_027704966.1, WP_027705227.1, WP_027706166.1, WP_027704955.1, WP_027705749.1, WP_038279654.1, WP_027705234.1, WP_027706067.1, WP_027705417.1, WP_027705418.1, WP_027705765.1, WP_027704566.1, WP_051523610.1, WP_051524197.1, WP_027704410.1, WP_027706077.1, WP_084261860.1, WP_084261924.1, WP_027705359.1, WP_027705440.1, WP_027705228.1, WP_027704589.1, WP_027705397.1, WP_027705484.1